Ubtd1
Organism: Mus musculus (translated from human by orthology)
Evidence: text mining, prediction, high-throughput screens or automatic expansion of pathway diagrams; not curated as such by hand
Identifier: Q91WB7
Protein name: Ubiquitin domain-containing protein 1

Text-mined or predicted regulation:
Transcription factors without a cited paper, each regulates transcription of Ubtd1: Cebpa, Ctcf, Esr1, Fos, Foxa1, Gata3, Hnf4a, Tfap2c, Tp53 [PAZAR, DoRothEA confidence D]